Organism: Allomicrovenator marinus. Proteins placed by automatic annotation (unreviewed entries).

Sub-pathway: D-glyceraldehyde 3-phosphate and acetaldehyde from 2-deoxy-alpha-D-ribose 1-phosphate
Step 2 of 2: deoxyribose-phosphate aldolase (EC 4.1.2.4). Genes: deoC (FRD01_12560, A0A5B8XY54)
  2-deoxy-D-ribose 5-phosphate = D-glyceraldehyde 3-phosphate + acetaldehyde [RHEA:12821]

Pathway: 2-deoxy-D-ribose 1-phosphate degradation (carbohydrate degradation) in Allomicrovenator marinus.
